L-lysine biosynthesis via DAP pathway in Imshaugia aleurites

Class: Amino-acid biosynthesis. Proteins placed by automatic annotation (unreviewed entries).

Sub-pathway: (S)-tetrahydrodipicolinate from L-aspartate
Step 2 of 4: aspartate-semialdehyde dehydrogenase (EC 1.2.1.11). Genes: IMSHALPRED_002886 (A0A8H3PJH8)
  L-aspartate 4-semialdehyde + phosphate + NADP(+) = 4-phospho-L-aspartate + NADPH + H(+) [RHEA:24284]
